# Bradi5g04817 targets

Organism: Brachypodium distachyon
Source: PlantRegMap
Method: promoter scan with the factor's binding motif, no further support

Genes with the motif in their promoter (375):
Bradi1g01368, Bradi1g02000, Bradi1g03392, Bradi1g03820, Bradi1g04232, Bradi1g05070, Bradi1g05230, Bradi1g07170, Bradi1g08020, Bradi1g08772, Bradi1g09800, Bradi1g09820, Bradi1g10120, Bradi1g10290, Bradi1g10330, Bradi1g12490, Bradi1g14800, Bradi1g17270, Bradi1g18650, Bradi1g18660, Bradi1g19165, Bradi1g19627, Bradi1g19820, Bradi1g20350, Bradi1g22210,
Bradi1g23226, Bradi1g23910, Bradi1g25480, Bradi1g25847, Bradi1g26870, Bradi1g27090, Bradi1g28670, Bradi1g30080, Bradi1g30220, Bradi1g30222, Bradi1g30782, Bradi1g31050, Bradi1g32530, Bradi1g33330, Bradi1g36430, Bradi1g36572, Bradi1g37280, Bradi1g37679, Bradi1g39040, Bradi1g41326, Bradi1g41975, Bradi1g42315, Bradi1g42830, Bradi1g43341, Bradi1g43365,
Bradi1g43637, Bradi1g43717, Bradi1g43860, Bradi1g43955, Bradi1g44550, Bradi1g44611, Bradi1g45580, Bradi1g45755, Bradi1g46060, Bradi1g46740, Bradi1g47190, Bradi1g47200, Bradi1g47290, Bradi1g47810, Bradi1g47860, Bradi1g47867, Bradi1g49190, Bradi1g49257, Bradi1g49780, Bradi1g49782, Bradi1g50380, Bradi1g50550, Bradi1g50560, Bradi1g51240, Bradi1g51990,
Bradi1g52540, Bradi1g52554, Bradi1g55030, Bradi1g57851, Bradi1g58810, Bradi1g58820, Bradi1g59010, Bradi1g59410, Bradi1g59420, Bradi1g59781, Bradi1g60150, Bradi1g60450, Bradi1g60580, Bradi1g60587, Bradi1g60852, Bradi1g60970, Bradi1g61390, Bradi1g62440, Bradi1g63006, Bradi1g63340, Bradi1g65650, Bradi1g66323, Bradi1g67180, Bradi1g68250, Bradi1g68466,
Bradi1g69490, Bradi1g69500, Bradi1g69660, Bradi1g70570, Bradi1g71040, Bradi1g71640, Bradi1g71925, Bradi1g73030, Bradi1g73237, Bradi1g73804, Bradi1g74080, Bradi1g74470, Bradi1g74607, Bradi1g75020, Bradi1g76217, Bradi1g77806, Bradi2g01120, Bradi2g01720, Bradi2g01730, Bradi2g01752, Bradi2g02340, Bradi2g02440, Bradi2g02822, Bradi2g03265, Bradi2g03740,
Bradi2g03930, Bradi2g04292, Bradi2g05500, Bradi2g06515, Bradi2g08310, Bradi2g08717, Bradi2g09900, Bradi2g09920, Bradi2g10435, Bradi2g10692, Bradi2g11855, Bradi2g11960, Bradi2g12326, Bradi2g12590, Bradi2g13535, Bradi2g13690, Bradi2g16410, Bradi2g16440, Bradi2g19400, Bradi2g20590, Bradi2g21280, Bradi2g22430, Bradi2g23126, Bradi2g24167, Bradi2g24430,
Bradi2g25170, Bradi2g25507, Bradi2g26115, Bradi2g26334, Bradi2g26510, Bradi2g27436, Bradi2g30552, Bradi2g34730, Bradi2g37150, Bradi2g38300, Bradi2g38400, Bradi2g39440, Bradi2g39517, Bradi2g42902, Bradi2g44410, Bradi2g47403, Bradi2g49800, Bradi2g49965, Bradi2g50125, Bradi2g50870, Bradi2g51000, Bradi2g51110, Bradi2g51320, Bradi2g52620, Bradi2g53190,
Bradi2g55170, Bradi2g56030, Bradi2g56430, Bradi2g57120, Bradi2g58084, Bradi2g58565, Bradi2g58570, Bradi2g60180, Bradi2g60210, Bradi2g61640, Bradi2g61850, Bradi2g62341, Bradi3g00372, Bradi3g01290, Bradi3g02730, Bradi3g04176, Bradi3g04256, Bradi3g04342, Bradi3g04580, Bradi3g04620, Bradi3g05050, Bradi3g05296, Bradi3g05935, Bradi3g06300, Bradi3g07650,
Bradi3g08160, Bradi3g08544, Bradi3g13360, Bradi3g13370, Bradi3g13389, Bradi3g13550, Bradi3g13910, Bradi3g13980, Bradi3g14888, Bradi3g15596, Bradi3g16005, Bradi3g16100, Bradi3g16132, Bradi3g16655, Bradi3g16690, Bradi3g17252, Bradi3g17287, Bradi3g17750, Bradi3g19044, Bradi3g20160, Bradi3g20860, Bradi3g21077, Bradi3g21127, Bradi3g21640, Bradi3g23045,
Bradi3g23055, Bradi3g23280, Bradi3g24680, Bradi3g25586, Bradi3g26938, Bradi3g26980, Bradi3g27450, Bradi3g28592, Bradi3g30060, Bradi3g30647, Bradi3g30721, Bradi3g31510, Bradi3g31712, Bradi3g33208, Bradi3g33680, Bradi3g33751, Bradi3g34050, Bradi3g34260, Bradi3g34315, Bradi3g34490, Bradi3g37000, Bradi3g38132, Bradi3g39230, Bradi3g40320, Bradi3g41200,
Bradi3g41377, Bradi3g41700, Bradi3g41821, Bradi3g41825, Bradi3g42627, Bradi3g42910, Bradi3g43440, Bradi3g44373, Bradi3g44891, Bradi3g45420, Bradi3g45820, Bradi3g45993, Bradi3g46450, Bradi3g46922, Bradi3g47140, Bradi3g47330, Bradi3g48097, Bradi3g48110, Bradi3g50960, Bradi3g50980, Bradi3g51409, Bradi3g52970, Bradi3g53970, Bradi3g53980, Bradi3g54233,
Bradi3g54247, Bradi3g54380, Bradi3g55040, Bradi3g55360, Bradi3g55850, Bradi3g56150, Bradi3g56490, Bradi3g56522, Bradi3g60592, Bradi3g60756, Bradi3g61106, Bradi4g00360, Bradi4g00880, Bradi4g01717, Bradi4g01820, Bradi4g02480, Bradi4g02535, Bradi4g03420, Bradi4g04126, Bradi4g04662, Bradi4g06215, Bradi4g06280, Bradi4g06530, Bradi4g07370, Bradi4g07708,
Bradi4g08090, Bradi4g09202, Bradi4g09973, Bradi4g10137, Bradi4g10682, Bradi4g11465, Bradi4g12227, Bradi4g13460, Bradi4g13840, Bradi4g16340, Bradi4g17327, Bradi4g18187, Bradi4g18833, Bradi4g19140, Bradi4g20731, Bradi4g23127, Bradi4g24880, Bradi4g25153, Bradi4g25447, Bradi4g26007, Bradi4g26255, Bradi4g28650, Bradi4g29560, Bradi4g30437, Bradi4g31440,
Bradi4g32698, Bradi4g34030, Bradi4g35557, Bradi4g37263, Bradi4g39167, Bradi4g39257, Bradi4g39300, Bradi4g40450, Bradi4g42481, Bradi4g43322, Bradi4g43460, Bradi4g43690, Bradi4g44732, Bradi4g45224, Bradi5g01173, Bradi5g01220, Bradi5g04330, Bradi5g06242, Bradi5g06277, Bradi5g06640, Bradi5g07300, Bradi5g07660, Bradi5g07760, Bradi5g08773, Bradi5g08830,
Bradi5g08920, Bradi5g09247, Bradi5g09623, Bradi5g11656, Bradi5g11900, Bradi5g12250, Bradi5g13953, Bradi5g14230, Bradi5g14523, Bradi5g14530, Bradi5g15320, Bradi5g15914, Bradi5g16425, Bradi5g17540, Bradi5g21370, Bradi5g21550, Bradi5g22007, Bradi5g22630, Bradi5g23045, Bradi5g23680, Bradi5g24680, Bradi5g25284, Bradi5g25403, Bradi5g25506, Bradi5g26776
